Disease: Unconsciousness
Species: Mus musculus
Database: Rat Genome Database disease ontology annotations
Description: Loss of the ability to maintain awareness of self and environment combined with markedly reduced responsiveness to environmental stimuli. (From Adams et al., Principles of Neurology, 6th ed, pp344-5)
Identifier: DOID:9007650
Synonyms: Loss of Consciousness; Unconscious State; Unconscious States
Parent terms: is a Consciousness Disorders
Child terms with annotated genes: Syncope (67); Stupor (1); Coma (13)
Evidence codes: ISO sequence orthology

Genes annotated directly (6):
- Pten (phosphatase and tensin homolog): ISO from ClinVar PMID:25741868
- Deaf1 (DEAF1, transcription factor): ISO from ClinVar PMID:25741868
- Cck (cholecystokinin): ISO from CTD PMID:6281507
- Bsn (bassoon): ISO from ClinVar PMID:25741868
- Trh (thyrotropin releasing hormone): ISO from CTD PMID:6281507
- Adprs (ADP-ribosylserine hydrolase): ISO from ClinVar

Further genes annotated to more specific terms (79):
Abcb4, Abcc8, Abcc9, Actl6a, Alpl, Ano5, Atp7b, Cacna1e, Cars2, Casq2, Cdk5rap2, Cep152, Cftr, Chat, Chd8, Col3a1, Col4a1, Col4a5, Col5a1, Col6a1, Cps1, Cyp2d22, Dhx29, Dnah11, Dock8,
Eln, Fa2h, Fancm, Gcg, Gck, Hmox1, Icam1, Il2ra, Inhbb, Itgam, Kcnk3, Kcnq1, Kdm5b, Kmt5b, Lmna, Map2k4, Map2k6, Masp2, Mefv, Megf10, Mpi, Mpo, mt-Co1, Mto1, Mybpc3,
Myh7, Nf1, Nlrp3, Nppb, Nus1, Oxt, Pccb, Pcnt, Pgm1, Plxna1, Polg, Prkar1a, Prss12, Rit1, Ryr1, Ryr2, Sacs, Scn5a, Sdhd, Slc2a1, Slc6a1, Smarca4, Sos1, Spop, Stk11,
Tnxb, Trpv4, Tshb, Zswim6
